S-adenosyl-L-methionine biosynthesis in Amycolatopsis pretoriensis

Class: Amino-acid biosynthesis. Proteins placed by automatic annotation (unreviewed entries).

Sub-pathway: S-adenosyl-L-methionine from L-methionine
Step 1 of 1: methionine adenosyltransferase (EC 2.5.1.6). Genes: metK (SAMN05421837_107679, A0A1H5RBP5)
  L-methionine + ATP + H2O = S-adenosyl-L-methionine + phosphate + diphosphate [RHEA:21080]
